Organism: Neopipo cinnamomea. Proteins placed by automatic annotation (unreviewed entries).

Member: NADP-retinol dehydrogenase (EC 1.1.1.300). Genes: Rdh10 (NEOCIN_R04060, A0A7K4R7Z0)
  all-trans-retinol + NADP(+) = all-trans-retinal + NADPH + H(+) [RHEA:25033]

Pathway: retinol metabolism (cofactor metabolism) in Neopipo cinnamomea.
